Aromatic amino acid biosynthesis in Parazoarcus communis TSPY31

Genome GCF_003111645.1 (Betaproteobacteria); 17 of 23 orthologous groups present.

- AroG1, 3-deoxy-D-arabino-heptulosonate 7-phosphate (DAHP) synthase (COG0722; EC 2.5.1.54): CEW83_RS04665 (WP_108948295.1, 359 aa), CEW83_RS10130 (WP_108949227.1, 361 aa)
- AroB, 3-dehydroquinate synthetase (COG0337; EC 4.2.3.4): CEW83_RS12475 (WP_108949632.1, 360 aa)
- AroQ, 3-dehydroquinate dehydratase (COG0757; EC 4.2.1.10): CEW83_RS18335 (WP_108950642.1, 165 aa)
- AroE, Shikimate 5-dehydrogenase (COG0169; EC 1.1.1.25): CEW83_RS13245 (WP_108949766.1, 277 aa)
- AroK, Shikimate kinase (COG0703; EC 2.7.1.71): CEW83_RS12480 (WP_108949633.1, 176 aa)
- AroA, 5-enolpyruvylshikimate-3-phosphate synthase (COG0128; EC 2.5.1.19): CEW83_RS00555 (WP_108947603.1, 650 aa)
- AroC, Chorismate synthase (COG0082; EC 4.2.3.5): CEW83_RS00385 (WP_108947573.1, 378 aa)
- PheA, Chorismate mutase (COG1605; EC 5.4.99.5): CEW83_RS00540 (WP_108947600.1, 354 aa)
- PheA2, Prephenate dehydratase (COG0077; EC 4.2.1.51): CEW83_RS00540 (WP_108947600.1, 354 aa)
- TyrA, Prephenate dehydrogenase (COG0287; EC 1.3.1.12): CEW83_RS00550 (WP_108947602.1, 296 aa)
- TrpE, Anthranilate/para-aminobenzoate synthases component I (COG0147): CEW83_RS05840 (WP_234419005.1, 602 aa), CEW83_RS10715 (WP_108949332.1, 490 aa)
- PabA, Anthranilate/para-aminobenzoate synthase component II (glutamine amidotransferase) (COG0512): CEW83_RS10710 (WP_108949331.1, 195 aa)
- TrpD, Anthranilate phosphoribosyltransferase glycosyltransferase domain (COG0547; EC 2.4.2.18): CEW83_RS10705 (WP_108951343.1, 345 aa), CEW83_RS11650 (WP_108949491.1, 305 aa)
- TrpF, Phosphoribosylanthranilate isomerase (COG0135; EC 5.3.1.24): CEW83_RS00435 (WP_108947582.1, 207 aa)
- TrpC, Indole-3-glycerol phosphate synthase (COG0134; EC 4.1.1.48): CEW83_RS10700 (WP_108949330.1, 262 aa)
- TrpA, Tryptophan synthase alpha chain (COG0159; EC 4.2.1.20): CEW83_RS00445 (WP_108951102.1, 271 aa)
- TrpB, Tryptophan synthase beta chain (COG0133; EC 4.2.1.20): CEW83_RS00440 (WP_108951101.1, 404 aa)
Not found in this genome: AroGA (COG2876), AroG2 (COG3200), AroD (COG0710), AroK2 (COG1685), AroH (COG4401), TrpB2 (COG1350)
